Organism: Halopseudomonas yangmingensis. Proteins placed by automatic annotation (unreviewed entries).

Sub-pathway: phosphatidylglycerol from CDP-diacylglycerol
Step 2 of 2: phosphatidylglycerophosphatase (EC 3.1.3.27). Genes: SAMN05216217_11078 (A0A1I4SK67)
  a 1,2-diacyl-sn-glycero-3-phospho-(1'-sn-glycero-3'-phosphate) + H2O = a 1,2-diacyl-sn-glycero-3-phospho-(1'-sn-glycerol) + phosphate [RHEA:33751]

Pathway: phosphatidylglycerol biosynthesis (phospholipid metabolism) in Halopseudomonas yangmingensis.
